# Clade-specific metabolism > Brassicaceae > glucosinolate biosynthesis > methylthioalkylmalate dehydrogenase (IPMDH)

Organism: Physcomitrium patens
Source: MapMan bin assignment (PLAZA 5.0)

Genes assigned to this bin (1):
- LOC112274636 (uncharacterized LOC112274636)

Identifier: 30.1.1.4
Parent bin: Clade-specific metabolism > Brassicaceae > glucosinolate biosynthesis
